Organism: Carica papaya
Source: PlantRegMap
Method: promoter scan with the factor's binding motif, no further support

Genes with the motif in their promoter (224):
evm.TU.contig_29434, evm.TU.contig_29864, evm.TU.contig_30593, evm.TU.contig_33380, evm.TU.contig_38472, evm.TU.contig_39373, evm.TU.contig_40896, evm.TU.contig_42332, evm.TU.contig_43908, evm.TU.contig_44446, evm.TU.contig_47956, evm.TU.supercontig_0.57, evm.TU.supercontig_1.198, evm.TU.supercontig_1.205, evm.TU.supercontig_1.311, evm.TU.supercontig_1.332, evm.TU.supercontig_1.359, evm.TU.supercontig_10.133, evm.TU.supercontig_10.76, evm.TU.supercontig_102.7, evm.TU.supercontig_106.78, evm.TU.supercontig_11.13, evm.TU.supercontig_11.64, evm.TU.supercontig_11.76, evm.TU.supercontig_11.77,
evm.TU.supercontig_1123.1, evm.TU.supercontig_1136.1, evm.TU.supercontig_115.61, evm.TU.supercontig_1158.1, evm.TU.supercontig_117.41, evm.TU.supercontig_117.71, evm.TU.supercontig_117.72, evm.TU.supercontig_12.167, evm.TU.supercontig_12.168, evm.TU.supercontig_12.41, evm.TU.supercontig_127.32, evm.TU.supercontig_127.35, evm.TU.supercontig_127.37, evm.TU.supercontig_129.20, evm.TU.supercontig_129.21, evm.TU.supercontig_129.25, evm.TU.supercontig_1291.1, evm.TU.supercontig_13.229, evm.TU.supercontig_13.230, evm.TU.supercontig_13.40, evm.TU.supercontig_13.94, evm.TU.supercontig_131.5, evm.TU.supercontig_132.10, evm.TU.supercontig_132.22, evm.TU.supercontig_135.4,
evm.TU.supercontig_136.37, evm.TU.supercontig_138.14, evm.TU.supercontig_139.5, evm.TU.supercontig_14.249, evm.TU.supercontig_14.57, evm.TU.supercontig_14.58, evm.TU.supercontig_140.20, evm.TU.supercontig_141.2, evm.TU.supercontig_15.41, evm.TU.supercontig_15.44, evm.TU.supercontig_15.45, evm.TU.supercontig_15.84, evm.TU.supercontig_15.95, evm.TU.supercontig_150.56, evm.TU.supercontig_152.33, evm.TU.supercontig_157.33, evm.TU.supercontig_158.6, evm.TU.supercontig_1589.1, evm.TU.supercontig_16.122, evm.TU.supercontig_16.75, evm.TU.supercontig_161.26, evm.TU.supercontig_162.34, evm.TU.supercontig_169.18, evm.TU.supercontig_169.3, evm.TU.supercontig_169.51,
evm.TU.supercontig_17.125, evm.TU.supercontig_17.30, evm.TU.supercontig_170.32, evm.TU.supercontig_179.17, evm.TU.supercontig_18.114, evm.TU.supercontig_181.15, evm.TU.supercontig_185.4, evm.TU.supercontig_186.9, evm.TU.supercontig_189.10, evm.TU.supercontig_189.12, evm.TU.supercontig_189.9, evm.TU.supercontig_19.266, evm.TU.supercontig_19.74, evm.TU.supercontig_19.77, evm.TU.supercontig_190.33, evm.TU.supercontig_194.1, evm.TU.supercontig_2.2, evm.TU.supercontig_2.265, evm.TU.supercontig_2.3, evm.TU.supercontig_2.34, evm.TU.supercontig_2.43, evm.TU.supercontig_20.29, evm.TU.supercontig_203.8, evm.TU.supercontig_207.17, evm.TU.supercontig_209.5,
evm.TU.supercontig_21.14, evm.TU.supercontig_21.87, evm.TU.supercontig_211.3, evm.TU.supercontig_2154.1, evm.TU.supercontig_217.1, evm.TU.supercontig_224.10, evm.TU.supercontig_226.2, evm.TU.supercontig_23.98, evm.TU.supercontig_233.21, evm.TU.supercontig_24.99, evm.TU.supercontig_247.4, evm.TU.supercontig_26.220, evm.TU.supercontig_26.76, evm.TU.supercontig_2603.1, evm.TU.supercontig_263.31, evm.TU.supercontig_263.4, evm.TU.supercontig_27.106, evm.TU.supercontig_27.107, evm.TU.supercontig_3.220, evm.TU.supercontig_3.254, evm.TU.supercontig_3.499, evm.TU.supercontig_30.109, evm.TU.supercontig_30.157, evm.TU.supercontig_31.107, evm.TU.supercontig_311.3,
evm.TU.supercontig_32.68, evm.TU.supercontig_33.22, evm.TU.supercontig_34.178, evm.TU.supercontig_34.8, evm.TU.supercontig_35.34, evm.TU.supercontig_357.5, evm.TU.supercontig_36.26, evm.TU.supercontig_36.44, evm.TU.supercontig_37.148, evm.TU.supercontig_3946.2, evm.TU.supercontig_3946.3, evm.TU.supercontig_4.186, evm.TU.supercontig_4.63, evm.TU.supercontig_41.25, evm.TU.supercontig_4321.1, evm.TU.supercontig_44.84, evm.TU.supercontig_45.38, evm.TU.supercontig_45.62, evm.TU.supercontig_46.34, evm.TU.supercontig_46.38, evm.TU.supercontig_46.53, evm.TU.supercontig_46.64, evm.TU.supercontig_46.69, evm.TU.supercontig_48.147, evm.TU.supercontig_48.35,
evm.TU.supercontig_48.61, evm.TU.supercontig_49.104, evm.TU.supercontig_49.19, evm.TU.supercontig_49.61, evm.TU.supercontig_5.177, evm.TU.supercontig_5.206, evm.TU.supercontig_50.135, evm.TU.supercontig_519.2, evm.TU.supercontig_52.141, evm.TU.supercontig_52.142, evm.TU.supercontig_55.163, evm.TU.supercontig_55.36, evm.TU.supercontig_56.67, evm.TU.supercontig_58.37, evm.TU.supercontig_59.5, evm.TU.supercontig_59.83, evm.TU.supercontig_6.170, evm.TU.supercontig_6.209, evm.TU.supercontig_62.114, evm.TU.supercontig_62.128, evm.TU.supercontig_62.47, evm.TU.supercontig_62.66, evm.TU.supercontig_62.91, evm.TU.supercontig_64.128, evm.TU.supercontig_64.135,
evm.TU.supercontig_64.139, evm.TU.supercontig_641.1, evm.TU.supercontig_65.65, evm.TU.supercontig_681.4, evm.TU.supercontig_69.56, evm.TU.supercontig_7.130, evm.TU.supercontig_7.135, evm.TU.supercontig_7.136, evm.TU.supercontig_7.258, evm.TU.supercontig_7.27, evm.TU.supercontig_7.33, evm.TU.supercontig_70.104, evm.TU.supercontig_70.122, evm.TU.supercontig_70.40, evm.TU.supercontig_72.10, evm.TU.supercontig_72.27, evm.TU.supercontig_72.45, evm.TU.supercontig_74.94, evm.TU.supercontig_754.3, evm.TU.supercontig_755.1, evm.TU.supercontig_77.84, evm.TU.supercontig_8.295, evm.TU.supercontig_8.299, evm.TU.supercontig_8.302, evm.TU.supercontig_8.314,
evm.TU.supercontig_8.96, evm.TU.supercontig_82.46, evm.TU.supercontig_85.131, evm.TU.supercontig_87.68, evm.TU.supercontig_88.23, evm.TU.supercontig_88.34, evm.TU.supercontig_89.28, evm.TU.supercontig_9.104, evm.TU.supercontig_9.151, evm.TU.supercontig_9.2, evm.TU.supercontig_9.242, evm.TU.supercontig_90.39, evm.TU.supercontig_939.2, evm.TU.supercontig_97.30, evm.TU.supercontig_97.65, evm.TU.supercontig_98.14, gevm.TU.contig_24967.4, gevm.TU.contig_28082.2, gevm.TU.contig_28448.2, gevm.TU.contig_29544.1, gevm.TU.contig_29544.2, gevm.TU.contig_29962.2, gevm.TU.contig_30279.2, gevm.TU.contig_40521.2

Regulon: evm.TU.supercontig_57.21 targets
